Transport, Inner Membrane in Nocardia niwae NBRC 108934 DSM 45340
Subsystem of EMBL GEMs Nocardia niwae NBRC 108934 DSM 45340, a genome-scale metabolic model of Nocardia niwae NBRC 108934 DSM 45340. It holds 113 reactions and 57 genes.
The model file names no subsystems; reactions are grouped by the subsystem or pathway that their identifiers have in BiGG, VMH, KEGG or MetaCyc, so a group may be only a fragment of its pathway.

- 1,2-Diacyl-sn-glycerol (dihexadecanoyl, n-C16:0) [periplasm] → 1,2-Diacyl-sn-glycerol (dihexadecanoyl, n-C16:0) [cytosol]. 1,2 diacylglycerol transport via flipping (periplasm to cytoplasm, n-C16:0), no gene assigned.
- 1,2-Diacyl-sn-glycerol (dioctadecanoyl, n-C18:0) [periplasm] → 1,2-Diacyl-sn-glycerol (dioctadecanoyl, n-C18:0) [cytosol]. 1,2 diacylglycerol transport via flipping (periplasm to cytoplasm, n-C18:0), no gene assigned.
- 2-tetradec-7-enoyl-sn-glycerol 3-phosphate [periplasm] → 2-tetradec-7-enoyl-sn-glycerol 3-phosphate [cytosol]. 2-Acyl-sn-glycero-3-phosphatidate (n-C14:1) transporter via facilitated diffusion (periplasm), no gene assigned.
- 2-Acyl-sn-glycero-3-phosphoethanolamine (n-C12:0) [periplasm] → 2-Acyl-sn-glycero-3-phosphoethanolamine (n-C12:0) [cytosol]. 2-Acyl-sn-glycero-3-phosphoethanolamine (n-C12:0) transporter via facilitated diffusion (periplasm), no gene assigned.
- 2-Acyl-sn-glycero-3-phosphoethanolamine (n-C14:0) [periplasm] → 2-Acyl-sn-glycero-3-phosphoethanolamine (n-C14:0) [cytosol]. 2-Acyl-sn-glycero-3-phosphoethanolamine (n-C14:0) transporter via facilitated diffusion (periplasm), no gene assigned.
- 2-Acyl-sn-glycero-3-phosphoethanolamine (n-C14:1) [periplasm] → 2-Acyl-sn-glycero-3-phosphoethanolamine (n-C14:1) [cytosol]. 2-Acyl-sn-glycero-3-phosphoethanolamine (n-C14:1) transporter via facilitated diffusion (periplasm), no gene assigned.
- 2-Acyl-sn-glycero-3-phosphoethanolamine (n-C16:0) [periplasm] → 2-Acyl-sn-glycero-3-phosphoethanolamine (n-C16:0) [cytosol]. 2-Acyl-sn-glycero-3-phosphoethanolamine (n-C16:0) transporter via facilitated diffusion (periplasm), no gene assigned.
- 2-Acyl-sn-glycero-3-phosphoethanolamine (n-C16:1) [periplasm] → 2-Acyl-sn-glycero-3-phosphoethanolamine (n-C16:1) [cytosol]. 2-Acyl-sn-glycero-3-phosphoethanolamine (n-C16:1) transporter via facilitated diffusion (periplasm), no gene assigned.
- 2-Acyl-sn-glycero-3-phosphoethanolamine (n-C18:0) [periplasm] → 2-Acyl-sn-glycero-3-phosphoethanolamine (n-C18:0) [cytosol]. 2-Acyl-sn-glycero-3-phosphoethanolamine (n-C18:0) transporter via facilitated diffusion (periplasm), no gene assigned.
- 2-Acyl-sn-glycero-3-phosphoethanolamine (n-C18:1) [periplasm] → 2-Acyl-sn-glycero-3-phosphoethanolamine (n-C18:1) [cytosol]. 2-Acyl-sn-glycero-3-phosphoethanolamine (n-C18:1) transporter via facilitated diffusion (periplasm), no gene assigned.
- 2-Acyl-sn-glycero-3-phosphoglycerol (n-C12:0) [periplasm] → 2-Acyl-sn-glycero-3-phosphoglycerol (n-C12:0) [cytosol]. 2-Acyl-sn-glycero-3-phosphoglycerol (n-C12:0) transporter via facilitated diffusion (periplasm), no gene assigned.
- 2-Acyl-sn-glycero-3-phosphoglycerol (n-C14:0) [periplasm] → 2-Acyl-sn-glycero-3-phosphoglycerol (n-C14:0) [cytosol]. 2-Acyl-sn-glycero-3-phosphoglycerol (n-C14:0) transporter via facilitated diffusion (periplasm), no gene assigned.
- 2-Acyl-sn-glycero-3-phosphoglycerol (n-C14:1) [periplasm] → 2-Acyl-sn-glycero-3-phosphoglycerol (n-C14:1) [cytosol]. 2-Acyl-sn-glycero-3-phosphoglycerol (n-C14:1) transporter via facilitated diffusion (periplasm), no gene assigned.
- 2-Acyl-sn-glycero-3-phosphoglycerol (n-C16:0) [periplasm] → 2-Acyl-sn-glycero-3-phosphoglycerol (n-C16:0) [cytosol]. 2-Acyl-sn-glycero-3-phosphoglycerol (n-C16:0) transporter via facilitated diffusion (periplasm), no gene assigned.
- 2-Acyl-sn-glycero-3-phosphoglycerol (n-C16:1) [periplasm] → 2-Acyl-sn-glycero-3-phosphoglycerol (n-C16:1) [cytosol]. 2-Acyl-sn-glycero-3-phosphoglycerol (n-C16:1) transporter via facilitated diffusion (periplasm), no gene assigned.
- 2-Acyl-sn-glycero-3-phosphoglycerol (n-C18:0) [periplasm] → 2-Acyl-sn-glycero-3-phosphoglycerol (n-C18:0) [cytosol]. 2-Acyl-sn-glycero-3-phosphoglycerol (n-C18:0) transporter via facilitated diffusion (periplasm), no gene assigned.
- 2-Acyl-sn-glycero-3-phosphoglycerol (n-C18:1) [periplasm] → 2-Acyl-sn-glycero-3-phosphoglycerol (n-C18:1) [cytosol]. 2-Acyl-sn-glycero-3-phosphoglycerol (n-C18:1) transporter via facilitated diffusion (periplasm), no gene assigned.
- H+ [periplasm] + 4-Hydroxybenzaldehyde [periplasm] → H+ [cytosol] + 4-Hydroxybenzaldehyde [cytosol]. 4-hydroxybenzoaldehyde transport in via proton symport  (periplasm), no gene assigned.
- H+ [periplasm] + 4-Hydroxyphenylacetate [periplasm] → H+ [cytosol] + 4-Hydroxyphenylacetate [cytosol]. 4 hydroxyphenylacetate transport in via proton symport periplasm, encoded by WP_063018161.1 or WP_063020785.1 or WP_084488424.1.
- Acetate [periplasm] + H+ [periplasm] ⇌ Acetate [cytosol] + H+ [cytosol]. Acetate reversible transport via proton symport (periplasm), encoded by WP_063025139.1.
- Acetate [periplasm] + Sodium [periplasm] ⇌ Acetate [cytosol] + Sodium [cytosol]. Na+/Acetate symport (periplasm), encoded by WP_063025139.1.
- Adenosine [periplasm] + H+ [periplasm] ⇌ Adenosine [cytosol] + H+ [cytosol]. Adenosine transport in via proton symport (periplasm), no gene assigned.
- 2-Oxoglutarate [periplasm] + H+ [periplasm] ⇌ 2-Oxoglutarate [cytosol] + H+ [cytosol]. 2-oxoglutarate reversible transport via symport (periplasm), encoded by WP_063021331.1.
- Arsenite [cytosol] + Sodium [periplasm] → Sodium [cytosol] + Arsenite [periplasm]. Arsenite transporter via sodium antiport (periplasm), encoded by WP_063024919.1.
- Arsenite [cytosol] + ATP [cytosol] + H2O [cytosol] → ADP [cytosol] + H+ [cytosol] + Phosphate [cytosol] + Arsenite [periplasm]. Arsenite efflux via ATP hydrolysis (periplasm) (EC 3.6.3.16), encoded by WP_084488452.1.
- ATP [cytosol] + H2O [cytosol] + Butanesulfonate [periplasm] → ADP [cytosol] + Butanesulfonate [cytosol] + H+ [cytosol] + Phosphate [cytosol]. Butanesulfonate transport via ABC system (periplasm), encoded by (WP_063019599.1 and WP_063020891.1 and WP_063020892.1) or (WP_063020860.1 and WP_063020866.1 and WP_084489247.1) or (WP_063020860.1 and WP_084489245.1 and WP_084489247.1) or (WP_063020891.1 and WP_063020892.1 and WP_084488819.1) or (WP_063020891.1 and WP_063020892.1 and WP_084488829.1).
- Butyrate (n-C4:0) [periplasm] + H+ [periplasm] ⇌ Butyrate (n-C4:0) [cytosol] + H+ [cytosol]. Butyrate transport via proton symport, reversible (periplasm), encoded by WP_063025139.1.
- Butyrate (n-C4:0) [periplasm] + Sodium [periplasm] → Butyrate (n-C4:0) [cytosol] + Sodium [cytosol]. Butyrate transport via sodium symport (periplasm), encoded by WP_063025139.1.
- ATP [cytosol] + H2O [cytosol] + Calcium [periplasm] → ADP [cytosol] + Calcium [cytosol] + H+ [cytosol] + Phosphate [cytosol]. Calcium transport via ABC system (periplasm) (EC 3.6.3.8), encoded by WP_063020216.1.
- ATP [cytosol] + H2O [cytosol] + Choline [periplasm] → ADP [cytosol] + Choline [cytosol] + H+ [cytosol] + Phosphate [cytosol]. Choline transport via ABC system (periplasm), encoded by WP_063022703.1 and WP_063023977.1 and WP_063023979.1.
- ATP [cytosol] + H2O [cytosol] + L-Carnitine [periplasm] → ADP [cytosol] + L-Carnitine [cytosol] + H+ [cytosol] + Phosphate [cytosol]. L-carnitine transport via ABC system (periplasm), encoded by WP_063022703.1 and WP_063023977.1 and WP_063023979.1.
- L-Carnitine [periplasm] + H+ [periplasm] ⇌ L-Carnitine [cytosol] + H+ [cytosol]. L-carnitine outward transport (H+ antiport), encoded by WP_063019852.1.
- D-Carnitine [periplasm] + H+ [periplasm] ⇌ D-Carnitine [cytosol] + H+ [cytosol]. D-carnitine outward transport (H+ antiport), encoded by WP_063019852.1.
- ATP [cytosol] + H2O [cytosol] + Crotonobetaine [periplasm] → ADP [cytosol] + Crotonobetaine [cytosol] + H+ [cytosol] + Phosphate [cytosol]. Crotonobetaine transport via ABC system (periplasm), no gene assigned.
- Crotonobetaine [periplasm] + H+ [periplasm] ⇌ Crotonobetaine [cytosol] + H+ [cytosol]. Cronobetaine outward transport (H+ antiport), encoded by WP_063019852.1.
- ATP [cytosol] + H2O [cytosol] + Cu2+ [periplasm] → ADP [cytosol] + Cu2+ [cytosol] + H+ [cytosol] + Phosphate [cytosol]. Copper transport via ABC system (periplasm) (EC 3.6.3.4), encoded by WP_063021641.1 and WP_063022230.1 and WP_063023538.1.
- H+ [periplasm] + D Arabinose [cytosol] → H+ [cytosol] + D Arabinose [periplasm]. D-arabinose transport via proton antiport (periplasm), encoded by WP_063019728.1 or WP_063021358.1.
- H+ [periplasm] + D-Lactate [periplasm] ⇌ H+ [cytosol] + D-Lactate [cytosol]. D-lactate transport via proton symport (periplasm), encoded by WP_063021176.1.
- ATP [cytosol] + H2O [cytosol] + Ethanesulfonate [periplasm] → ADP [cytosol] + Ethanesulfonate [cytosol] + H+ [cytosol] + Phosphate [cytosol]. Ethanesulfonate transport via ABC system (periplasm), encoded by (WP_063019599.1 and WP_063020891.1 and WP_063020892.1) or (WP_063020860.1 and WP_063020866.1 and WP_084489247.1) or (WP_063020860.1 and WP_084489245.1 and WP_084489247.1).
- ATP [cytosol] + Coenzyme A [cytosol] + H+ [periplasm] + Isobutyrate [periplasm] → AMP [cytosol] + H+ [cytosol] + Diphosphate [cytosol] + Isobutyryl-CoA [cytosol]. Fatty-acid--CoA ligase (isobutanoate transport via vectoral Co-A coupling), encoded by WP_084488588.1.
- ATP [cytosol] + Coenzyme A [cytosol] + Butyrate (n-C4:0) [periplasm] + H+ [periplasm] → AMP [cytosol] + Butanoyl-CoA [cytosol] + H+ [cytosol] + Diphosphate [cytosol]. Fatty-acid--CoA ligase (butanoate transport via vectoral Co-A coupling), encoded by WP_084488588.1.
- GTP [cytosol] + H2O [cytosol] + Fe2+ [periplasm] → Fe2+ [cytosol] + GDP [cytosol] + H+ [cytosol] + Phosphate [cytosol]. Iron (II) transport via ABC system (GTP) (periplasm), encoded by WP_063022538.1.
- GTP [cytosol] + H2O [cytosol] + Fe3+ [periplasm] → Fe3+ [cytosol] + GDP [cytosol] + H+ [cytosol] + Phosphate [cytosol]. Iron (III) transport via ABC system (GTP) (periplasm), encoded by WP_063022538.1.
- ATP [cytosol] + Enterochelin [cytosol] + H2O [cytosol] → ADP [cytosol] + H+ [cytosol] + Phosphate [cytosol] + Enterochelin [periplasm]. Enterochelin transport2 via ABC system periplasm, encoded by WP_063022047.1.
- Enterochelin [cytosol] + H+ [periplasm] → H+ [cytosol] + Enterochelin [periplasm]. Enterochelin transport (secretion), encoded by WP_063023155.1.
- Formamide [cytosol] ⇌ Formamide [periplasm]. Formamide transport, no gene assigned.
- D-Galactose [periplasm] + H+ [periplasm] → D-Galactose [cytosol] + H+ [cytosol]. D-galactose transport in via proton symport (periplasm), encoded by WP_063019108.1 or WP_063020433.1.
- D-Gluconate [periplasm] + H+ [periplasm] ⇌ D-Gluconate [cytosol] + H+ [cytosol]. D-gluconate transport via proton symport, reversible (periplasm), no gene assigned.
- D-Glucose [periplasm] + H+ [periplasm] → D-Glucose [cytosol] + H+ [cytosol]. D-glucose transport in via proton symport (periplasm), encoded by WP_063019108.1 or WP_063020433.1.
- D-Glucuronate [periplasm] + H+ [periplasm] ⇌ D-Glucuronate [cytosol] + H+ [cytosol]. D-glucuronate transport via proton symport, reversible (periplasm), encoded by WP_063017896.1.
- ATP [cytosol] + H2O [cytosol] + Glycine betaine [periplasm] → ADP [cytosol] + Glycine betaine [cytosol] + H+ [cytosol] + Phosphate [cytosol]. Glycine betaine transport via ABC system (periplasm), encoded by WP_063022703.1 and WP_063023977.1 and WP_063023979.1.
- Glycine betaine [periplasm] + H+ [periplasm] → Glycine betaine [cytosol] + H+ [cytosol]. Glycine betaine transport via proton symport (periplasm), encoded by WP_063019852.1.
- Glycolate [periplasm] + H+ [periplasm] ⇌ Glycolate [cytosol] + H+ [cytosol]. Glycolate transport via proton symport, reversible (periplasm), encoded by WP_063021176.1.
- Glycerol [cytosol] ⇌ Glycerol [periplasm]. Glycerol transport via channel (periplasm), spontaneous (no gene).
- H2O [periplasm] ⇌ H2O [cytosol]. H2O transport via diffusion (periplasm), encoded by WP_063022574.1 (can also be spontaneous).
- H+ [periplasm] + Hexanoate (n-C6:0) [periplasm] ⇌ H+ [cytosol] + Hexanoate (n-C6:0) [cytosol]. Hexanoate transport via proton symport, reversible (periplasm), no gene assigned.
- Myo-Inositol [periplasm] + Sodium [periplasm] → Myo-Inositol [cytosol] + Sodium [cytosol]. Na+/myo-inositol symporter (periplasm), encoded by WP_084489405.1.
- H+ [periplasm] + Inosine [periplasm] ⇌ H+ [cytosol] + Inosine [cytosol]. Inosine transport in via proton symport (periplasm), no gene assigned.
- ATP [cytosol] + H2O [cytosol] + Isethionic acid [periplasm] → ADP [cytosol] + H+ [cytosol] + Isethionic acid [cytosol] + Phosphate [cytosol]. Isethionate transport via ABC system (periplasm), encoded by (WP_063019599.1 and WP_063020891.1 and WP_063020892.1) or (WP_063020860.1 and WP_063020866.1 and WP_084489247.1) or (WP_063020860.1 and WP_084489245.1 and WP_084489247.1) or (WP_063020891.1 and WP_063020892.1 and WP_084488819.1) or (WP_063020891.1 and WP_063020892.1 and WP_084488829.1).
- Lactose [cytosol] + H+ [periplasm] → H+ [cytosol] + Lactose [periplasm]. Lactose transport via proton aniport (periplasm), encoded by WP_063019728.1 or WP_063021358.1.
- ATP [cytosol] + H2O [cytosol] + L-Leucine [periplasm] → ADP [cytosol] + H+ [cytosol] + L-Leucine [cytosol] + Phosphate [cytosol]. L-leucine transport via ABC system (periplasm), encoded by WP_063016148.1 and WP_063022416.1 and WP_063022515.1 and WP_084489257.1.
- H+ [periplasm] + Mn2+ [periplasm] → H+ [cytosol] + Mn2+ [cytosol]. Manganese (Mn+2) transport in via proton symport (periplasm), encoded by WP_084488949.1 or (WP_063019490.1 and WP_063019848.1 and WP_084488657.1).
- ATP [cytosol] + H2O [cytosol] + 1,2-ditetradec-7-enoyl-sn-glycerol 3-phosphate [cytosol] → ADP [cytosol] + H+ [cytosol] + Phosphate [cytosol] + 1,2-ditetradec-7-enoyl-sn-glycerol 3-phosphate [periplasm]. Phosphatidate transport via ABC system (n-C14:1, periplasm), encoded by WP_063018995.1.
- ATP [cytosol] + H2O [cytosol] + 1,2-dioctadecanoyl-sn-glycerol 3-phosphate [cytosol] → ADP [cytosol] + H+ [cytosol] + Phosphate [cytosol] + 1,2-dioctadecanoyl-sn-glycerol 3-phosphate [periplasm]. Phosphatidate transport via ABC system (n-C18:0, periplasm), encoded by WP_063018995.1.
- Sodium [periplasm] + Phenylacetic acid [periplasm] ⇌ Sodium [cytosol] + Phenylacetic acid [cytosol]. Phenylacetic acid transport via sodium symport MSF, no gene assigned.
- ATP [cytosol] + H2O [cytosol] + Phosphatidylethanolamine (didodecanoyl, n-C12:0) [cytosol] → ADP [cytosol] + H+ [cytosol] + Phosphate [cytosol] + Phosphatidylethanolamine (didodecanoyl, n-C12:0) [periplasm]. Phosphatidylethanolamine transport via ABC system (n-C12:0, periplasm), encoded by WP_063017101.1 or WP_063018995.1.
- ATP [cytosol] + H2O [cytosol] + Phosphatidylethanolamine (ditetradecanoyl, n-C14:0) [cytosol] → ADP [cytosol] + H+ [cytosol] + Phosphate [cytosol] + Phosphatidylethanolamine (ditetradecanoyl, n-C14:0) [periplasm]. Phosphatidylethanolamine transport via ABC system (n-C14:0, periplasm), encoded by WP_063018995.1.
- ATP [cytosol] + H2O [cytosol] + Phosphatidylethanolamine (ditetradec-7-enoyl, n-C14:1) [cytosol] → ADP [cytosol] + H+ [cytosol] + Phosphate [cytosol] + Phosphatidylethanolamine (ditetradec-7-enoyl, n-C14:1) [periplasm]. Phosphatidylethanolamine transport via ABC system (n-C14:1, periplasm), encoded by WP_063018995.1.
- ATP [cytosol] + H2O [cytosol] + Phosphatidylethanolamine (dihexadecanoyl, n-C16:0) [cytosol] → ADP [cytosol] + H+ [cytosol] + Phosphate [cytosol] + Phosphatidylethanolamine (dihexadecanoyl, n-C16:0) [periplasm]. Phosphatidylethanolamine transport via ABC system (n-C16:0, periplasm), encoded by WP_063017101.1 or WP_063018995.1.
- ATP [cytosol] + H2O [cytosol] + Phosphatidylethanolamine (dihexadec-9enoyl, n-C16:1) [cytosol] → ADP [cytosol] + H+ [cytosol] + Phosphate [cytosol] + Phosphatidylethanolamine (dihexadec-9enoyl, n-C16:1) [periplasm]. Phosphatidylethanolamine transport via ABC system (n-C16:1, periplasm), encoded by WP_063017101.1 or WP_063018995.1.
- ATP [cytosol] + H2O [cytosol] + Phosphatidylethanolamine (dioctadecanoyl, n-C18:0) [cytosol] → ADP [cytosol] + H+ [cytosol] + Phosphate [cytosol] + Phosphatidylethanolamine (dioctadecanoyl, n-C18:0) [periplasm]. Phosphatidylethanolamine transport via ABC system (n-C18:0, periplasm), encoded by WP_063017101.1 or WP_063018995.1.
- ATP [cytosol] + H2O [cytosol] + Phosphatidylethanolamine (dioctadec-11-enoyl, n-C18:1) [cytosol] → ADP [cytosol] + H+ [cytosol] + Phosphate [cytosol] + Phosphatidylethanolamine (dioctadec-11-enoyl, n-C18:1) [periplasm]. Phosphatidylethanolamine transport via ABC system (n-C18:1, periplasm), encoded by WP_063017101.1 or WP_063018995.1.
- ATP [cytosol] + H2O [cytosol] + Phosphatidylglycerol (didodecanoyl, n-C12:0) [cytosol] → ADP [cytosol] + H+ [cytosol] + Phosphate [cytosol] + Phosphatidylglycerol (didodecanoyl, n-C12:0) [periplasm]. Phosphatidylglycerol transport via ABC system (n-C12:0, periplasm), encoded by WP_063018995.1.
- ATP [cytosol] + H2O [cytosol] + Phosphatidylglycerol (ditetradecanoyl, n-C14:0) [cytosol] → ADP [cytosol] + H+ [cytosol] + Phosphate [cytosol] + Phosphatidylglycerol (ditetradecanoyl, n-C14:0) [periplasm]. Phosphatidylglycerol transport via ABC system (n-C14:0, periplasm), encoded by WP_063018995.1.
- ATP [cytosol] + H2O [cytosol] + Phosphatidylglycerol (ditetradec-7-enoyl, n-C14:1) [cytosol] → ADP [cytosol] + H+ [cytosol] + Phosphate [cytosol] + Phosphatidylglycerol (ditetradec-7-enoyl, n-C14:1) [periplasm]. Phosphatidylglycerol transport via ABC system (n-C14:1, periplasm), encoded by WP_063018995.1.
- ATP [cytosol] + H2O [cytosol] + Phosphatidylglycerol (dihexadecanoyl, n-C16:0) [cytosol] → ADP [cytosol] + H+ [cytosol] + Phosphate [cytosol] + Phosphatidylglycerol (dihexadecanoyl, n-C16:0) [periplasm]. Phosphatidylglycerol transport via ABC system (n-C16:0, periplasm), encoded by WP_063018995.1.
- ATP [cytosol] + H2O [cytosol] + Phosphatidylglycerol (dihexadec-9-enoyl, n-C16:1) [cytosol] → ADP [cytosol] + H+ [cytosol] + Phosphate [cytosol] + Phosphatidylglycerol (dihexadec-9-enoyl, n-C16:1) [periplasm]. Phosphatidylglycerol transport via ABC system (n-C16:1, periplasm), encoded by WP_063018995.1.
- ATP [cytosol] + H2O [cytosol] + Phosphatidylglycerol (dioctadecanoyl, n-C18:0) [cytosol] → ADP [cytosol] + H+ [cytosol] + Phosphate [cytosol] + Phosphatidylglycerol (dioctadecanoyl, n-C18:0) [periplasm]. Phosphatidylglycerol transport via ABC system (n-C18:0, periplasm), encoded by WP_063018995.1.
- ATP [cytosol] + H2O [cytosol] + Phosphatidylglycerol (dioctadec-11-enoyl, n-C18:1) [cytosol] → ADP [cytosol] + H+ [cytosol] + Phosphate [cytosol] + Phosphatidylglycerol (dioctadec-11-enoyl, n-C18:1) [periplasm]. Phosphatidylglycerol transport via ABC system (n-C18:1, periplasm), encoded by WP_063018995.1.
- ATP [cytosol] + H2O [cytosol] + Phosphatidylglycerophosphate (didodecanoyl, n-C12:0) [cytosol] → ADP [cytosol] + H+ [cytosol] + Phosphate [cytosol] + Phosphatidylglycerophosphate (didodecanoyl, n-C12:0) [periplasm]. Phosphatidylglycerophosphate transport via ABC system (n-C12:0, periplasm), encoded by WP_063017101.1 or WP_063018995.1.
- ATP [cytosol] + H2O [cytosol] + Phosphatidylglycerophosphate (ditetradecanoyl, n-C14:0) [cytosol] → ADP [cytosol] + H+ [cytosol] + Phosphate [cytosol] + Phosphatidylglycerophosphate (ditetradecanoyl, n-C14:0) [periplasm]. Phosphatidylglycerophosphate transport via ABC system (n-C14:0, periplasm), encoded by WP_063018995.1.
- ATP [cytosol] + H2O [cytosol] + Phosphatidylglycerophosphate (dihexadecanoyl, n-C16:0) [cytosol] → ADP [cytosol] + H+ [cytosol] + Phosphate [cytosol] + Phosphatidylglycerophosphate (dihexadecanoyl, n-C16:0) [periplasm]. Phosphatidylglycerophosphate transport via ABC system (n-C16:0, periplasm), encoded by WP_063017101.1 or WP_063018995.1.
- ATP [cytosol] + H2O [cytosol] + Phosphatidylglycerophosphate (dihexadec-9-enoyl, n-C16:1) [cytosol] → ADP [cytosol] + H+ [cytosol] + Phosphate [cytosol] + Phosphatidylglycerophosphate (dihexadec-9-enoyl, n-C16:1) [periplasm]. Phosphatidylglycerophosphate transport via ABC system (n-C16:1, periplasm), encoded by WP_063017101.1 or WP_063018995.1.
- ATP [cytosol] + H2O [cytosol] + Phosphatidylglycerophosphate (dioctadec-11-enoyl, n-C18:1) [cytosol] → ADP [cytosol] + H+ [cytosol] + Phosphate [cytosol] + Phosphatidylglycerophosphate (dioctadec-11-enoyl, n-C18:1) [periplasm]. Phosphatidylglycerophosphate transport via ABC system (n-C18:1, periplasm), encoded by WP_063017101.1 or WP_063018995.1.
- ATP [cytosol] + H2O [cytosol] + Protoheme [cytosol] → ADP [cytosol] + H+ [cytosol] + Phosphate [cytosol] + Protoheme [periplasm]. Protoheme transport via ABC system (periplasm) (EC 3.6.3.41), no gene assigned.
- H+ [periplasm] + Propionate (n-C3:0) [periplasm] → H+ [cytosol] + Propionate (n-C3:0) [cytosol]. H+/Propionate symporter (periplasm), encoded by WP_063025139.1.
- Sodium [periplasm] + Propionate (n-C3:0) [periplasm] → Sodium [cytosol] + Propionate (n-C3:0) [cytosol]. Na+/Propionate symporter (periplasm), encoded by WP_063025139.1.
- ATP [cytosol] + H2O [cytosol] + L-Proline [periplasm] → ADP [cytosol] + H+ [cytosol] + Phosphate [cytosol] + L-Proline [cytosol]. L-proline transport via ABC system (periplasm), encoded by WP_063022703.1 and WP_063023977.1 and WP_063023979.1.
- H+ [periplasm] + L-Proline [periplasm] ⇌ H+ [cytosol] + L-Proline [cytosol]. L-proline reversible transport via proton symport (periplasm), encoded by WP_063019852.1.
- H+ [periplasm] + Pyruvate [periplasm] ⇌ H+ [cytosol] + Pyruvate [cytosol]. Pyruvate reversible transport via proton symport (periplasm), encoded by WP_063025139.1.
- Sodium [periplasm] + Pyruvate [periplasm] → Sodium [cytosol] + Pyruvate [cytosol]. Pyruvate transport via sodium symport, encoded by WP_063025139.1.
- ATP [cytosol] + H2O [cytosol] + Salmochelin-S4 [cytosol] → ADP [cytosol] + H+ [cytosol] + Phosphate [cytosol] + Salmochelin-S4 [periplasm]. Salmochelin S4 transport via ABC system periplasm, encoded by WP_063022047.1.
- H+ [periplasm] + Shikimate [periplasm] → H+ [cytosol] + Shikimate [cytosol]. Shikimate transport in via proton symport (periplasm), encoded by WP_063023409.1.
- Spermidine [cytosol] + H+ [periplasm] → H+ [cytosol] + Spermidine [periplasm]. Spermidine transport out via proton antiport (periplasm), encoded by WP_063022484.1.
- ATP [cytosol] + H2O [cytosol] + Sulfoacetate [periplasm] → ADP [cytosol] + H+ [cytosol] + Phosphate [cytosol] + Sulfoacetate [cytosol]. Sulfoacetate transport via ABC system (periplasm), encoded by (WP_063020860.1 and WP_063020866.1 and WP_084489247.1) or (WP_063020860.1 and WP_084489245.1 and WP_084489247.1).
- D-tartrate [periplasm] ⇌ D-tartrate [cytosol]. D Tartrate facilitated transport periplasm, no gene assigned.
- H+ [periplasm] + Uracil [periplasm] → H+ [cytosol] + Uracil [cytosol]. Uracil transport in via proton symport (periplasm), encoded by WP_063023467.1.
- Urea [periplasm] ⇌ Urea [cytosol]. Urea transport via facilitate diffusion (periplasm), no gene assigned.
- H+ [periplasm] + Uridine [periplasm] ⇌ H+ [cytosol] + Uridine [cytosol]. Uridine transport in via proton symport (periplasm), no gene assigned.
- L-Arabinose [periplasm] + H+ [periplasm] ⇌ L-Arabinose [cytosol] + H+ [cytosol]. L-arabinose transport via proton symport (periplasm), no gene assigned.
- L-Arabinose [cytosol] + H+ [periplasm] → H+ [cytosol] + L-Arabinose [periplasm]. L-arabinose transport via proton antiport (periplasm), encoded by WP_063019728.1 or WP_063021358.1.
- ATP [cytosol] + H2O [cytosol] + L-Arginine [periplasm] → ADP [cytosol] + L-Arginine [cytosol] + H+ [cytosol] + Phosphate [cytosol]. L-arginine transport via ABC system (periplasm) (EC 3.6.3.21), encoded by WP_063016707.1 and WP_063022517.1.
- L-Arginine [cytosol] + H+ [periplasm] → H+ [cytosol] + L-Arginine [periplasm]. L-arginine transport out via proton antiport (cytoplasm to periplasm), encoded by WP_084488843.1.
- H+ [periplasm] + Arsenate [periplasm] ⇌ Arsenate [cytosol] + H+ [cytosol]. Arsenate reversible transport via symport (periplasm), no gene assigned.
- Arsenate [cytosol] + Sodium [periplasm] → Sodium [cytosol] + Arsenate [periplasm]. Arsenate transporter via sodium antiport (periplasm), encoded by WP_063024919.1.
- ATP [cytosol] + H2O [cytosol] + L-Cysteine [periplasm] → ADP [cytosol] + L-Cysteine [cytosol] + H+ [cytosol] + Phosphate [cytosol]. L-cysteine uptake via ABC system (periplasm) (EC 3.6.3.21), encoded by WP_063020240.1 and WP_063020242.1 and WP_063022517.1.
- L-Cysteine [cytosol] → L-Cysteine [periplasm]. L-cysteine export via facilitated transport, encoded by WP_063018904.1.
- ATP [cytosol] + H2O [cytosol] + L-Lysine [periplasm] → ADP [cytosol] + H+ [cytosol] + L-Lysine [cytosol] + Phosphate [cytosol]. L-lysine transport via ABC system (periplasm) (EC 3.6.3.21), encoded by WP_063016707.1 and WP_063022517.1.
- L-Lysine [cytosol] + H+ [periplasm] → H+ [cytosol] + L-Lysine [periplasm]. L-lysine transport out via proton antiport (cytoplasm to periplasm), encoded by WP_063018920.1 or WP_084488843.1.
- H+ [periplasm] + Melibiose [periplasm] → H+ [cytosol] + Melibiose [cytosol]. Melibiose transport in via symport (periplasm), no gene assigned.
- Melibiose [cytosol] + H+ [periplasm] → H+ [cytosol] + Melibiose [periplasm]. Melibiose transport in via antiport (periplasm), encoded by WP_063019728.1 or WP_063021358.1.
- L-Threonine [cytosol] + H+ [periplasm] → H+ [cytosol] + L-Threonine [periplasm]. L-threonine efflux transport via proton antiport (periplasm), encoded by WP_063024240.1.
- H+ [periplasm] + L-Threonine [periplasm] ⇌ H+ [cytosol] + L-Threonine [cytosol]. L-threonine reversible transport via proton symport (periplasm), no gene assigned.

Genes: WP_063018161.1, WP_063020785.1, WP_084488424.1, WP_063025139.1, WP_063021331.1, WP_063019728.1, WP_063021358.1, WP_063016707.1, WP_063022517.1, WP_084488843.1, WP_063024919.1, WP_084488452.1, WP_063019599.1, WP_063020891.1, WP_063020892.1, WP_063020860.1, WP_063020866.1, WP_084489247.1, WP_084489245.1, WP_084488819.1, WP_084488829.1, WP_063020216.1, WP_063022703.1, WP_063023977.1, WP_063023979.1, WP_063019852.1, WP_063021641.1, WP_063022230.1, WP_063023538.1, WP_063020240.1, WP_063020242.1, WP_063018904.1, WP_063021176.1, WP_084488588.1, WP_063022538.1, WP_063022047.1, WP_063023155.1, WP_063019108.1, WP_063020433.1, WP_063017896.1, WP_063022574.1, WP_084489405.1, WP_063016148.1, WP_063022416.1, WP_063022515.1, WP_084489257.1, WP_063018920.1, WP_084488949.1, WP_063019490.1, WP_063019848.1, WP_084488657.1, WP_063018995.1, WP_063017101.1, WP_063023409.1, WP_063022484.1, WP_063024240.1, WP_063023467.1